Pathway: Amino sugar and nucleotide sugar metabolism - Curtobacterium poinsettiae
KEGG pathway cpon00520
Organism: Curtobacterium poinsettiae (Prokaryotes > Bacteria > Actinomycetota > Curtobacterium)
Projected from a reference pathway through KEGG orthologs, so not all of it need apply to this organism.
Only part of this genome's gene assignments is listed here.
Class: Metabolism > Glycan biosynthesis and metabolism

UDP-GlcNAc biosynthesis, prokaryotes, Fru-6P => UDP-GlcNAc (module M00909, complete in this genome)
(1) D-Fructose 6-phosphate => D-Glucosamine 6-phosphate. L-Glutamine + D-Fructose 6-phosphate <=> L-Glutamate + D-Glucosamine 6-phosphate (R00768, EC 2.6.1.16). Catalysed by glutamine---fructose-6-phosphate transaminase (isomerizing): glmS (N8D78_01245), glmS (N8D78_12805).
(2) D-Glucosamine 6-phosphate <=> alpha-D-Glucosamine 1-phosphate. Reaction R02060.
(3) alpha-D-Glucosamine 1-phosphate => N-Acetyl-alpha-D-glucosamine 1-phosphate. Acetyl-CoA + alpha-D-Glucosamine 1-phosphate <=> CoA + N-Acetyl-alpha-D-glucosamine 1-phosphate (R05332, EC 2.3.1.157). Catalysed by bifunctional UDP-N-acetylglucosamine pyrophosphorylase / glucosamine-1-phosphate N-acetyltransferase: glmU (N8D78_06180).
(4) N-Acetyl-alpha-D-glucosamine 1-phosphate => UDP-N-acetyl-alpha-D-glucosamine. UTP + N-Acetyl-alpha-D-glucosamine 1-phosphate <=> Diphosphate + UDP-N-acetyl-alpha-D-glucosamine (R00416, EC 2.7.7.23). Catalysed by bifunctional UDP-N-acetylglucosamine pyrophosphorylase / glucosamine-1-phosphate N-acetyltransferase: glmU.

Further reactions
alpha-D-Glucose 6-phosphate <=> D-Glucose 1-phosphate. D-Glucose 1-phosphate <=> alpha-D-Glucose 6-phosphate (R00959, EC 5.4.2.2). Catalysed by phosphoglucomutase: pgm (N8D78_05775).
alpha-D-Galactose => alpha-D-Galactose 1-phosphate. ATP + alpha-D-Galactose <=> ADP + alpha-D-Galactose 1-phosphate (R01092, EC 2.7.1.6). Catalysed by galactokinase: galK (N8D78_00720).
UDP-glucose <=> UDP-alpha-D-galactose (R00291, EC 5.1.3.2). Catalysed by UDP-glucose 4-epimerase: galE (N8D78_13625).
N-Acetyl-D-glucosamine 6-phosphate => D-Glucosamine 6-phosphate. N-Acetyl-D-glucosamine 6-phosphate + H2O <=> D-Glucosamine 6-phosphate + Acetate (R02059, EC 3.5.1.25). Catalysed by N-acetylglucosamine-6-phosphate deacetylase: nagA (N8D78_00775), nagA (N8D78_01945).
N-Acetyl-D-glucosamine => N-Acetyl-D-glucosamine 6-phosphate. Protein N(pi)-phospho-L-histidine + N-Acetyl-D-glucosamine <=> Protein histidine + N-Acetyl-D-glucosamine 6-phosphate (R05199, EC 2.7.1.193). Catalysed by sugar PTS system EIIA component: N8D78_04355.
N-Acetylmuramate => N-Acetylmuramic acid 6-phosphate. N-Acetylmuramate + Protein N(pi)-phospho-L-histidine <=> N-Acetylmuramic acid 6-phosphate + Protein histidine (R08559, EC 2.7.1.192). Catalysed by sugar PTS system EIIA component: N8D78_04355.
D-Glucose => alpha-D-Glucose 6-phosphate. Protein N(pi)-phospho-L-histidine + D-Glucose <=> Protein histidine + alpha-D-Glucose 6-phosphate (R02738, EC 2.7.1.199). Catalysed by sugar PTS system EIIA component: N8D78_04355.

Modules complete in this genome
UDP-Glc biosynthesis, Glc => UDP-Glc (M00549)
UDP-Gal biosynthesis, Gal => UDP-Gal (M00554)
UDP-GlcNAc biosynthesis, prokaryotes, Fru-6P => UDP-GlcNAc (M00909)
UDP-MurNAc biosynthesis, Fru-6P => UDP-MurNAc (M00995)
